Coenzyme metabolism > prenylquinone biosynthesis > ubiquinone biosynthesis > hydroxylase (COQ6)
Spirodela polyrhiza, MapMan bin assignment (PLAZA 5.0)

Identifier: 7.8.3.4
Parent bin: Coenzyme metabolism > prenylquinone biosynthesis > ubiquinone biosynthesis

Genes assigned to this bin (1):
- Spipo0G0164000
